Protein biosynthesis > ribosome biogenesis > large ribosomal subunit (LSU) > LSU proteome > component RPL11
Oryza alta, MapMan bin assignment (PLAZA 5.0)

Identifier: 17.1.2.1.11
Parent bin: Protein biosynthesis > ribosome biogenesis > large ribosomal subunit (LSU) > LSU proteome

Genes assigned to this bin (8):
- GWHGAZTO017357
- GWHGAZTO033235
- GWHGAZTO039230
- GWHGAZTO040710
- GWHGAZTO053762
- GWHGAZTO069081
- GWHGAZTO082294
- GWHGAZTO087947
